Pathway: Cyanoamino acid metabolism - Methylococcus geothermalis
KEGG pathway metu00460
Organism: Methylococcus geothermalis (Prokaryotes > Bacteria > other Gammaproteobacteria > Methylococcus)
Derived from the reference map by orthology, which does not show that the pathway is active here.
Class: Metabolism > Metabolism of other amino acids

Reactions:
* 3-Cyano-L-alanine => gamma-Glutamyl-beta-cyanoalanine. 3-Cyano-L-alanine + L-Glutamate <=> gamma-Glutamyl-beta-cyanoalanine + H2O (R03970, EC 2.3.2.2). Catalysed by gamma-glutamyltranspeptidase / glutathione hydrolase: ggt (GNH96_08705).
* 3-Aminopropiononitrile => gamma-Glutamyl-beta-aminopropiononitrile. 3-Aminopropiononitrile + L-Glutamate <=> gamma-Glutamyl-beta-aminopropiononitrile + H2O (R03971, EC 2.3.2.2). Catalysed by gamma-glutamyltranspeptidase / glutathione hydrolase: ggt.
* Dhurrin => (S)-4-Hydroxymandelonitrile. Dhurrin + H2O <=> (S)-4-Hydroxymandelonitrile + beta-D-Glucose (R10035, EC 3.2.1.21). Catalysed by beta-glucosidase: GNH96_08760.
* Glycine <=> L-Serine. 5,10-Methylenetetrahydrofolate + Glycine + H2O <=> Tetrahydrofolate + L-Serine (R00945, EC 2.1.2.1). Catalysed by glycine hydroxymethyltransferase: GNH96_07375.
* Prunasin => Mandelonitrile. Prunasin + H2O <=> Mandelonitrile + D-Glucose (R02558, EC 3.2.1.21). Catalysed by beta-glucosidase: GNH96_08760.
* Amygdalin => Prunasin. Prunasin + D-Glucose <=> Amygdalin + H2O (R02985, EC 3.2.1.21). Catalysed by beta-glucosidase: GNH96_08760.
* Lotaustralin => (2R)-2-Hydroxy-2-methylbutanenitrile. Lotaustralin + H2O <=> (2R)-2-Hydroxy-2-methylbutanenitrile + beta-D-Glucose (R10039, EC 3.2.1.21). Catalysed by beta-glucosidase: GNH96_08760.
* Linamarin => Acetone cyanohydrin. Linamarin + H2O <=> Acetone cyanohydrin + beta-D-Glucose (R10040, EC 3.2.1.21). Catalysed by beta-glucosidase: GNH96_08760.

Compounds on the reference map, across all species:
Ammonia; Glycine; L-Aspartate; L-Serine; L-Phenylalanine; L-Tyrosine; L-Cysteine; L-Asparagine; L-Valine; Glutamate; L-Isoleucine; Formamide; Mandelonitrile; Prunasin; Hydrogen cyanide; Alanine; Linamarin; 3-Cyano-L-alanine; Acetone cyanohydrin; N-Hydroxy-L-tyrosine; (E)-2-Methylpropanal oxime; (S)-4-Hydroxymandelonitrile; (E)-4-Hydroxyphenylacetaldoxime; Dhurrin; 3-Aminopropiononitrile; gamma-Glutamyl-beta-cyanoalanine; alpha-Aminopropiononitrile; gamma-Amino-gamma-cyanobutanoate; gamma-Glutamyl-beta-aminopropiononitrile; Amygdalin; Lotaustralin; N,N-Dihydroxy-L-tyrosine; Phenylacetonitrile; (Z)-Phenylacetaldehyde oxime; (2R)-2-Hydroxy-2-methylbutanenitrile; (E)-2-Methylbutanal oxime; N-Hydroxy-L-phenylalanine; (E)-Phenylacetaldoxime; N,N-Dihydroxy-L-phenylalanine; N-Hydroxy-L-isoleucine; N,N-Dihydroxy-L-isoleucine; (Z)-2-Methylbutanal oxime; N-Hydroxy-L-valine; N,N-Dihydroxy-L-valine; (Z)-2-Methylpropanal oxime

Related pathways:
* Alanine, aspartate and glutamate metabolism; Glycine, serine and threonine metabolism; Cysteine and methionine metabolism; Valine, leucine and isoleucine biosynthesis; Tyrosine metabolism; Phenylalanine metabolism; beta-Alanine metabolism; Selenocompound metabolism; D-Amino acid metabolism; Glutathione metabolism; Nitrogen metabolism
